Organism: Virgibacillus phasianinus. Proteins placed by automatic annotation (unreviewed entries).

Member: 6-carboxytetrahydropterin synthase (EC 4.1.2.50). Genes: queD (CFK37_10445, A0A220U370)
  7,8-dihydroneopterin 3'-triphosphate + H2O = 6-carboxy-5,6,7,8-tetrahydropterin + triphosphate + acetaldehyde + 2 H(+) [RHEA:27966]
Member: 7-carboxy-7-deazaguanine synthase (EC 4.3.99.3). Genes: queE (CFK37_10450, A0A220U301)
  6-carboxy-5,6,7,8-tetrahydropterin + H(+) = 7-carboxy-7-carbaguanine + NH4(+) [RHEA:27974]
Member: 7-cyano-7-deazaguanine synthase (EC 6.3.4.20). Genes: queC (CFK37_10440, A0A220U3N9)
  7-carboxy-7-carbaguanine + NH4(+) + 2 ATP = 7-cyano-7-carbaguanine + 2 AMP + 2 diphosphate + 2 H(+) [RHEA:27982]

Pathway: 7-cyano-7-deazaguanine biosynthesis (purine metabolism) in Virgibacillus phasianinus.
